AGORA2 Bacteroides thetaiotaomicron 3731: Chondroitin sulfate degradation
Organism: Bacteroides thetaiotaomicron 3731
7 reactions.

reaction | equation | compartment | EC | gene rule | PMID
CSABCASE_A_epp: Chondroitin sulfate lyase ABC, CS_A, periplasmatic | chondroitin sulfate A (GalNAc4S-GlcA) proteoglycan + 2 Water -> 2 Dimer GalNAc4S-GlcA + Not degradable product CSABCPASE_A/B, Gal4S-Gal-Xyl-L-Ser-protein | periplasm | - | - | -
CS4TASEpp: chondro-4-sulfatase, periplasmatic | Dimer GalNAc4S-GlcA + Water -> Dimer GalNAc-GlcA + proton + sulfate | periplasm | - | - | -
GLCAASEepp: beta-glucuronidase/ chondroitinase, periplasmatic | Dimer GalNAc-GlcA + Water -> N-acetyl-D-galactosamine + D-glucuronate | periplasm | - | - | -
CSABCASE_B_epp: Chondroitin sulfate lyase ABC, CS_B, periplasmatic | chondroitin sulfate B / dermatan sulfate (IdoA2S-GalNAc4S) proteoglycan + 2 Water -> Dimer GalNAc4S-GlcA + Not degradable product CSABCPASE_A/B, Gal4S-Gal-Xyl-L-Ser-protein + Dimer GalNAc4S-IdoA2S | periplasm | - | - | -
CS4TASE2pp: chondro-4-sulfatase, periplasmatic | Dimer GalNAc4S-IdoA2S + Water -> Dimer GalNAc-IdoA2S + proton + sulfate | periplasm | - | - | -
CSABCASE_C_epp: Chondroitin sulfate lyase ABC, CS_C, periplasmatic | chondroitin sulfate C (GalNAc6S-GlcA) proteoglycan + 2 Water -> 2 Dimer GalNAc6S-GlcA + Not degradable product CSABCPASE_C, Gal6S-Gal-Xyl-L-Ser-protein | periplasm | - | - | -
CS6TASEpp: chondro-6-sulfatase, periplasmatic | Dimer GalNAc6S-GlcA + Water -> Dimer GalNAc-GlcA + proton + sulfate | periplasm | - | - | -